Organism: Jaculus jaculus. Proteins placed by automatic annotation (unreviewed entries).

Sub-pathway: D-glyceraldehyde 3-phosphate and acetaldehyde from 2-deoxy-alpha-D-ribose 1-phosphate
Step 2 of 2: deoxyribose-phosphate aldolase (EC 4.1.2.4). Genes: Dera (A0A8C5KUF2)
  2-deoxy-D-ribose 5-phosphate = D-glyceraldehyde 3-phosphate + acetaldehyde [RHEA:12821]

Pathway: 2-deoxy-D-ribose 1-phosphate degradation (carbohydrate degradation) in Jaculus jaculus.
